# Solute transport > carrier-mediated transport > CDF superfamily > CaCA family > magnesium cation:proton antiporter (MHX)

Organism: Lotus japonicus
Source: MapMan bin assignment (PLAZA 5.0)

Genes assigned to this bin (1):
- Lj5g0015401

Identifier: 24.2.9.1.3
Parent bin: Solute transport > carrier-mediated transport > CDF superfamily > CaCA family
